Pyrimidine metabolism in unclassified Bacteroidales [Alistipes] sp. CAG:831 (metagenomic species pangenome msp_1640)
Subsystem of Gut microbiome atlas model msp_1640, a genome-scale metabolic model of unclassified Bacteroidales [Alistipes] sp. CAG:831 (metagenomic species pangenome msp_1640). It holds 35 reactions.
The model file names no subsystems; reactions are grouped by the subsystem or pathway that their identifiers have in BiGG, VMH, KEGG or MetaCyc, so a group may be only a fragment of its pathway.

1. Cytidine-5'-monophosphate phosphoribo(deoxyribo)hydrolase, EC 3.2.2.10
   H2O + CMP <-> ribose-5-phosphate + Cytosine  (cytosol)

2. Cytidine-5'-monophosphate phosphohydrolase, EC 3.1.3.5, 3.1.3.5
   H2O + CMP -> Phosphate + H+ + Cytidine  (cytosol)

3. ATP:cytidine 5'-phosphotransferase, EC 2.7.1.48
   ATP + Cytidine -> ADP + CMP  (cytosol)

4. UTP:cytidine 5'-phosphotransferase, EC 2.7.1.48
   UTP + Cytidine -> UDP + CMP  (cytosol)

5. GTP:cytidine 5'-phosphotransferase, EC 2.7.1.48
   GTP + Cytidine -> GDP + CMP  (cytosol)

6. ITP:cytidine 5'-phosphotransferase, EC 2.7.1.48
   ITP + Cytidine -> CMP + IDP  (cytosol)

7. Cytidine aminohydrolase, EC 3.5.4.5
   H2O + H+ + Cytidine -> NH3 + Uridine  (cytosol)

8. ATP:uridine 5'-phosphotransferase, EC 2.7.1.48
   ATP + Uridine -> ADP + UMP  (cytosol)

9. ATP:nucleoside-phosphate phosphotransferase, EC 2.7.4.4, 2.7.4.14, 2.7.4.22, 2.7.4.-
   ATP + UMP <-> ADP + UDP  (cytosol)

10. UTP:uridine 5'-phosphotransferase, EC 2.7.1.48
   UTP + Uridine -> UDP + UMP  (cytosol)

11. GTP:uridine 5'-phosphotransferase, EC 2.7.1.48
   GTP + Uridine -> GDP + UMP  (cytosol)

12. ITP:uridine 5'-phosphotransferase, EC 2.7.1.48
   ITP + Uridine -> IDP + UMP  (cytosol)

13. Uridine:orthophosphate ribosyltransferase, EC 2.4.2.2, 2.4.2.3
   Phosphate + H+ + Uridine <-> Uracil + Ribose 1-phosphate  (cytosol)

14. UMP:pyrophosphate phosphoribosyltransferase, EC 2.4.2.9
   Uracil + PRPP -> PPi + UMP  (cytosol)

15. deoxyuridine:orthophosphate 2-deoxy-D-ribosyltransferase, EC 2.4.2.1, 2.4.2.4, 2.4.2.23, 2.4.2.2
   Phosphate + H+ + Deoxyuridine <-> Uracil + deoxyribose-1-phosphate  (cytosol)

16. dGTP:uridine 5'-phosphotransferase, EC 2.7.1.48
   dGTP + Uridine -> UMP + dGDP  (cytosol)

17. dUTP:uridine 5'-phosphotransferase, EC 2.7.1.48
   Uridine + dUTP -> UMP + dUDP  (cytosol)

18. dGTP:cytidine 5'-phosphotransferase, EC 2.7.1.48
   dGTP + Cytidine -> CMP + dGDP  (cytosol)

19. dUTP:cytidine 5'-phosphotransferase, EC 2.7.1.48
   dUTP + Cytidine -> CMP + dUDP  (cytosol)

20. ATP:CMP phosphotransferase, EC 2.7.4.14
   ATP + CMP <-> ADP + CDP  (cytosol)

21. UTP:ammonia ligase(ADP-forming), EC 6.3.4.2
   H2O + ATP + L-Glutamine + UTP -> ADP + Phosphate + L-Glutamate + CTP + 2 H+  (cytosol)

22. Carbon-dioxide:L-glutamine amido-ligase (ADP-forming,, EC 6.3.5.5
   H2O + 2 ATP + L-Glutamine + H2CO3 -> 2 ADP + Phosphate + L-Glutamate + H+ + Carbamoylphosphate  (cytosol)

23. Carbamoyl-phosphate:L-aspartate carbamoyltransferase, EC 2.1.3.2
   L-Aspartate + Carbamoylphosphate -> Phosphate + 2 H+ + N-Carbamoyl-L-aspartate  (cytosol)

24. (S)-Dihydroorotate amidohydrolase, EC 3.5.2.3
   H2O + S-Dihydroorotate <-> H+ + N-Carbamoyl-L-aspartate  (cytosol)

25. Orotidine-5'-phosphate:pyrophosphate phosphoribosyltransferase, EC 2.4.2.10
   PRPP + Orotate -> PPi + Orotidylic acid  (cytosol)

26. ATP:dTMP phosphotransferase, EC 2.7.4.12, 2.7.4.9
   ATP + dTMP <-> ADP + dTDP  (cytosol)

27. Deoxycytidine aminohydrolase, EC 3.5.4.14, 3.5.4.5
   H2O + H+ + Deoxycytidine -> NH3 + Deoxyuridine  (cytosol)

28. ATP:deoxyuridine 5'-phosphotransferase, EC 2.7.1.21
   ATP + Deoxyuridine -> ADP + dUMP  (cytosol)

29. 2',3'-Cyclic UMP 3'-nucleotidohydrolase, EC 3.1.4.16
   H2O + 2',3'-Cyclic UMP -> 3'-UMP  (cytosol)

30. Uridine 3'-monophosphate phosphohydrolase, EC 3.1.3.6
   H2O + 3'-UMP -> Phosphate + H+ + Uridine  (cytosol)

31. 2',3'-Cyclic CMP 3'-nucleotidohydrolase, EC 3.1.4.16
   H2O + 2',3'-Cyclic CMP -> 3'-CMP  (cytosol)

32. Cytidine 3'-phosphate phosphohydrolase, EC 3.1.3.6
   H2O + 3'-CMP -> Phosphate + H+ + Cytidine  (cytosol)

33. Ribonucleotide reductase: UTP, EC 1.17.4.2
   UTP + trdrd -> H2O + dUTP + trdox  (cytosol)

34. dUTP nucleotidohydrolase, EC 3.6.1.19, 3.6.1.23
   H2O + dUTP -> PPi + dUMP  (cytosol)

35. 2'-Deoxyuridine 5'-diphosphate:oxidized-thioredoxin, EC 1.17.4.1
   UDP + trdrd -> H2O + dUDP + trdox  (cytosol)